A KEGG organism pathway
Organism: Oryzias latipes (Japanese medaka) (Eukaryotes > Animals > Fishes > other Teleostei)
The steps and any description are KEGG's general ones. This genome's genes are matched to them by orthology.

Genes:
* cdk7 (101155202): cyclin-dependent kinase 7 [K02202; EC 2.7.11.22, 2.7.11.23]
* tbp (100049222): TATA-box-binding protein [K03120]
* tbpl2 (101165520): TATA box-binding protein-like protein 2 [K03120]
* tbpl1 (101172784): TATA box-binding protein-like protein 1 [K03120]
* 101174576: TATA-box-binding protein [K03120]
* gtf2a1 (101171124): transcription initiation factor TFIIA large subunit [K03122]
* gtf2a2 (101162028): transcription initiation factor TFIIA small subunit [K03123]
* gtf2b (101158724): transcription initiation factor TFIIB [K03124]
* taf1 (101156841): transcription initiation factor TFIID subunit 1 isoform X6 [K03125; EC 2.3.1.48, 2.7.11.1]
* taf12 (101164838): transcription initiation factor TFIID subunit 12 [K03126]
* taf2 (101170787): transcription initiation factor TFIID subunit 2 [K03128]
* 101158931: transcription initiation factor TFIID subunit 4 isoform X1 [K03129]
* 101167450: transcription initiation factor TFIID subunit 4 isoform X1 [K03129]
* taf4 (101174832): transcription initiation factor TFIID subunit 4 [K03129]
* taf5l (101159161): transcription initiation factor TFIID subunit 5 [K03130]
* taf5 (101175542): transcription initiation factor TFIID subunit 5 [K03130]
* taf6l (101170624): transcription initiation factor TFIID subunit 6 [K03131]
* taf6 (101174043): transcription initiation factor TFIID subunit 6 [K03131]
* taf7 (101165566): transcription initiation factor TFIID subunit 7 [K03132]
* taf10 (101166378): transcription initiation factor TFIID subunit 10 [K03134]
* taf11 (101160556): transcription initiation factor TFIID subunit 11 [K03135]
* gtf2e1 (101173377): transcription initiation factor TFIIE subunit alpha [K03136]
* gtf2e2 (101161533): transcription initiation factor TFIIE subunit beta [K03137]
* gtf2f1 (101156554): transcription initiation factor TFIIF subunit alpha [K03138]
* gtf2f2a (101157760): transcription initiation factor TFIIF subunit beta [K03139; EC 5.6.2.-]
* 101164354: transcription initiation factor TFIIF subunit beta [K03139; EC 5.6.2.-]
* gtf2h1 (101155106): general transcription factor IIH subunit 1 [K03141]
* gtf2h2 (101167715): general transcription factor IIH subunit 2 [K03142]
* gtf2h3 (101158203): general transcription factor IIH subunit 3 isoform X2 [K03143]
* gtf2h4 (101173874): general transcription factor IIH subunit 4 [K03144]
* ccnh (101159751): cyclin-H [K06634]
* mnat1 (101174874): CDK-activating kinase assembly factor MAT1 [K10842]
* ercc3 (101157522): general transcription and DNA repair factor IIH helicase subunit XPB [K10843; EC 5.6.2.4]
* ercc2 (101163020): general transcription and DNA repair factor IIH helicase subunit XPD [K10844; EC 5.6.2.3]
* gtf2h5 (101162888): general transcription factor IIH subunit 5 [K10845]
* taf9 (101159038): transcription initiation factor TFIID subunit 9 [K14535]
* taf8 (101164981): transcription initiation factor TFIID subunit 8 [K14649]
* taf3 (101163568): transcription initiation factor TFIID subunit 3 [K14650]

Name of this pathway: Basal transcription factors - Oryzias latipes (Japanese medaka)
KEGG pathway ola03022
Class: Genetic Information Processing > Transcription
